Glycolysis in Oceanobacillus limi

Class: Carbohydrate degradation. Proteins placed by automatic annotation (unreviewed entries).

Sub-pathway: D-glyceraldehyde 3-phosphate and glycerone phosphate from D-glucose
Step 2 of 4: glucose-6-phosphate isomerase (EC 5.3.1.9). Genes: pgi (SAMN05216389_10943, A0A1I0DMG8)
  alpha-D-glucose 6-phosphate = beta-D-fructose 6-phosphate [RHEA:11816]
Step 3 of 4: 6-phosphofructokinase (EC 2.7.1.11). Genes: pfkA (SAMN05216389_111130, A0A1I0EHU2)
  beta-D-fructose 6-phosphate + ATP = beta-D-fructose 1,6-bisphosphate + ADP + H(+) [RHEA:16109]

Sub-pathway: D-glyceraldehyde 3-phosphate from glycerone phosphate
Step 1 of 1: triose-phosphate isomerase (EC 5.3.1.1). Genes: tpiA (SAMN05216389_105194, A0A1I0BUU3)
  D-glyceraldehyde 3-phosphate = dihydroxyacetone phosphate [RHEA:18585]

Sub-pathway: pyruvate from D-glyceraldehyde 3-phosphate
Step 2 of 5: phosphoglycerate kinase (EC 2.7.2.3). Genes: pgk (SAMN05216389_105193, A0A1I0BUJ2)
  (2R)-3-phosphoglycerate + ATP = (2R)-3-phospho-glyceroyl phosphate + ADP [RHEA:14801]
Step 3 of 5: phosphoglycerate mutase (2,3-diphosphoglycerate-dependent) (EC 5.4.2.11); phosphoglycerate mutase (2,3-diphosphoglycerate-independent) (EC 5.4.2.12). Genes: gpmI (SAMN05216389_105195, A0A1I0BVN1)
  (2R)-2-phosphoglycerate = (2R)-3-phosphoglycerate [RHEA:15901]
Step 4 of 5: phosphopyruvate hydratase (EC 4.2.1.11). Genes: eno (SAMN05216389_105196, A0A1I0BW70)
  (2R)-2-phosphoglycerate = phosphoenolpyruvate + H2O [RHEA:10164]
Step 5 of 5: pyruvate kinase (EC 2.7.1.40). Genes: SAMN05216389_111129 (A0A1I0EHS7)
  pyruvate + ATP = phosphoenolpyruvate + ADP + H(+) [RHEA:18157]
